Organism: Setaria italica
Source: MapMan bin assignment (PLAZA 5.0)

Genes assigned to this bin (1):
- Seita.3G278700

MapMan bin: RNA biosynthesis > RNA polymerase II-dependent transcription > transcription co-activation > SAGA complex > DUB histone deubiquitinating module > component SGF11
Identifier: 15.3.4.3.2.1
Parent bin: RNA biosynthesis > RNA polymerase II-dependent transcription > transcription co-activation > SAGA complex > DUB histone deubiquitinating module
